# Vitamin B6 metabolism - Bradyrhizobium barranii subsp. barranii
KEGG pathway bban00750
Organism: Bradyrhizobium barranii subsp. barranii (Prokaryotes > Bacteria > Alphaproteobacteria > Bradyrhizobium)
Genes are placed on KEGG's reference pathway by orthology. The organism may not use every step.
Class: Metabolism > Metabolism of cofactors and vitamins

## Pyridoxal phosphate biosynthesis, erythrose-4P => pyridoxal-P (module M00124, partly present)
Step 1: D-Erythrose 4-phosphate <=> 4-Phospho-D-erythronate. Reaction R01825. No gene is listed for this step.
Step 2: 4-Phospho-D-erythronate <=> 2-Oxo-3-hydroxy-4-phosphobutanoate. Reaction R04210. No gene is listed for this step.
Step 3: 2-Oxo-3-hydroxy-4-phosphobutanoate <=> O-Phospho-4-hydroxy-L-threonine. O-Phospho-4-hydroxy-L-threonine + 2-Oxoglutarate <=> 2-Oxo-3-hydroxy-4-phosphobutanoate + L-Glutamate (R05085, EC 2.6.1.52). Catalysed by phosphoserine aminotransferase: J4G43_008980.
Step 4: O-Phospho-4-hydroxy-L-threonine => 2-Amino-3-oxo-4-phosphonooxybutyrate. O-Phospho-4-hydroxy-L-threonine + NAD+ <=> 2-Amino-3-oxo-4-phosphonooxybutyrate + NADH + H+ (R05681, EC 1.1.1.262). Catalysed by 4-hydroxythreonine-4-phosphate dehydrogenase: pdxA (J4G43_023295), J4G43_041855.
Step 5: 2-Amino-3-oxo-4-phosphonooxybutyrate => 3-Amino-2-oxopropyl phosphate. 2-Amino-3-oxo-4-phosphonooxybutyrate <=> 3-Amino-2-oxopropyl phosphate + CO2 (R07406, EC 1.1.1.262). Catalysed by 4-hydroxythreonine-4-phosphate dehydrogenase: pdxA, J4G43_041855.
Step 6: 3-Amino-2-oxopropyl phosphate => Pyridoxine phosphate. 3-Amino-2-oxopropyl phosphate + 1-Deoxy-D-xylulose 5-phosphate <=> Pyridoxine phosphate + Orthophosphate + 2 H2O (R05838, EC 2.6.99.2). Catalysed by pyridoxine 5-phosphate synthase: J4G43_030635.
Step 7: Pyridoxine phosphate => Pyridoxal phosphate. Pyridoxine phosphate + Oxygen <=> Hydrogen peroxide + Pyridoxal phosphate (R00278, EC 1.4.3.5). Catalysed by pyridoxamine 5'-phosphate oxidase: pdxH (J4G43_014510).

## Further reactions
  O-Phospho-4-hydroxy-L-threonine => 4-Hydroxy-L-threonine. O-Phospho-4-hydroxy-L-threonine + H2O <=> 4-Hydroxy-L-threonine + Orthophosphate (R05086, EC 4.2.3.1). Catalysed by threonine synthase: J4G43_011280, J4G43_028910, thrC (J4G43_048545).
  Pyridoxal => Pyridoxal phosphate. ATP + Pyridoxal <=> ADP + Pyridoxal phosphate (R00174, EC 2.7.1.35). Catalysed by pyridoxine kinase: pdxY (J4G43_024445).
  Pyridoxine <=> Pyridoxal. Pyridoxine + Oxygen <=> Pyridoxal + Hydrogen peroxide (R01711, EC 1.4.3.5). Catalysed by pyridoxamine 5'-phosphate oxidase: pdxH.
  Pyridoxine => Pyridoxine phosphate. ATP + Pyridoxine <=> ADP + Pyridoxine phosphate (R01909, EC 2.7.1.35). Catalysed by pyridoxine kinase: pdxY.
  Pyridoxamine phosphate => Pyridoxal phosphate. Pyridoxamine phosphate + H2O + Oxygen <=> Pyridoxal phosphate + Ammonia + Hydrogen peroxide (R00277, EC 1.4.3.5). Catalysed by pyridoxamine 5'-phosphate oxidase: pdxH.
  Pyridoxamine <=> Pyridoxal. Pyridoxamine + H2O + Oxygen <=> Pyridoxal + Ammonia + Hydrogen peroxide (R01710, EC 1.4.3.5). Catalysed by pyridoxamine 5'-phosphate oxidase: pdxH.
  Pyridoxamine => Pyridoxamine phosphate. ATP + Pyridoxamine <=> ADP + Pyridoxamine phosphate (R02493, EC 2.7.1.35). Catalysed by pyridoxine kinase: pdxY.
